Organism: Levilactobacillus senmaizukei DSM 21775 = NBRC 103853. Proteins placed by automatic annotation (unreviewed entries).

Sub-pathway: protein N(6)-(lipoyl)lysine from lipoate
Step 1 of 2: lipoate--protein ligase (EC 6.3.1.20). Genes: FD13_GL001065 (A0A0R2DEK9)
  L-lysyl-[lipoyl-carrier protein] + (R)-lipoate + ATP = N(6)-[(R)-lipoyl]-L-lysyl-[lipoyl-carrier protein] + AMP + diphosphate + H(+) [RHEA:49288]

Not placed at a step:
Other members. Genes: FD13_GL000092 (A0A0R2DT66)

Pathway: protein lipoylation via exogenous pathway (protein modification) in Levilactobacillus senmaizukei DSM 21775 = NBRC 103853.
